A KEGG organism pathway
Organism: Candidatus Planktophila lacus (Prokaryotes > Bacteria > Actinomycetota > Planktophila)
Derived from the reference map by orthology, which does not show that the pathway is active here.

Reaction sequence 1
1) 3-Phospho-D-glycerate => 3-Phosphonooxypyruvate. 3-Phospho-D-glycerate + NAD+ <=> 3-Phosphonooxypyruvate + NADH + H+ (R01513, EC 1.1.1.95). Catalysed by D-3-phosphoglycerate dehydrogenase / 2-oxoglutarate reductase: A1s21148_04790.
2) 3-Phosphonooxypyruvate => O-Phospho-L-serine. O-Phospho-L-serine + 2-Oxoglutarate <=> 3-Phosphonooxypyruvate + L-Glutamate (R04173, EC 2.6.1.52). Catalysed by phosphoserine aminotransferase: A1s21148_00650.
3) O-Phospho-L-serine => L-Serine. O-Phospho-L-serine + H2O <=> L-Serine + Orthophosphate (R00582, EC 3.1.3.3). Catalysed by phosphoserine phosphatase: A1s21148_03680.

Reaction sequence 2 (genes listed for only part of it)
1) D-Ribulose 5-phosphate + Formaldehyde => D-arabino-Hex-3-ulose 6-phosphate. Reaction R05338. No gene is listed for this step.
2) D-arabino-Hex-3-ulose 6-phosphate => D-Fructose 6-phosphate. Reaction R05339. No gene is listed for this step.
3) D-Fructose 6-phosphate => D-Fructose 1,6-bisphosphate. ATP + D-Fructose 6-phosphate <=> ADP + D-Fructose 1,6-bisphosphate (R00756, EC 2.7.1.11). Catalysed by ATP-dependent phosphofructokinase / diphosphate-dependent phosphofructokinase: A1s21148_02780.
4) D-Fructose 1,6-bisphosphate <=> D-Glyceraldehyde 3-phosphate. D-Fructose 1,6-bisphosphate <=> Glycerone phosphate + D-Glyceraldehyde 3-phosphate (R01068, EC 4.1.2.13). Catalysed by fructose-bisphosphate aldolase, class II: A1s21148_06850.

Further reactions
  Glycine => L-Serine. 5,10-Methylenetetrahydrofolate + Glycine + H2O <=> Tetrahydrofolate + L-Serine (R00945, EC 2.1.2.1). Catalysed by glycine hydroxymethyltransferase: A1s21148_01435.
  2-Phospho-D-glycerate <=> Phosphoenolpyruvate. 2-Phospho-D-glycerate <=> Phosphoenolpyruvate + H2O (R00658, EC 4.2.1.11). Catalysed by enolase 1/2/3: A1s21148_05670, A1s21148_00830.
  Phosphoenolpyruvate => Oxaloacetate. Orthophosphate + Oxaloacetate <=> H2O + Phosphoenolpyruvate + CO2 (R00345, EC 4.1.1.31). Catalysed by phosphoenolpyruvate carboxylase: A1s21148_00810.
  Oxaloacetate => (S)-Malate. (S)-Malate + NAD+ <=> Oxaloacetate + NADH + H+ (R00342, EC 1.1.1.37). Catalysed by malate dehydrogenase: A1s21148_05710.
  Acetate <=> Acetyl-CoA. ATP + Acetate + CoA <=> AMP + Diphosphate + Acetyl-CoA (R00235, EC 6.2.1.1). Catalysed by acetyl-CoA synthetase: A1s21148_06855.
  (2R)-3-Sulfolactate => 3-Sulfopyruvate. (2R)-3-Sulfolactate + NAD+ <=> 3-Sulfopyruvate + NADH + H+ (R07136, EC 1.1.1.37). Catalysed by malate dehydrogenase: A1s21148_05710.
  L-Serine => 5,10-Methylenetetrahydromethanopterin. L-Serine + 5,6,7,8-Tetrahydromethanopterin <=> 5,10-Methylenetetrahydromethanopterin + Glycine + H2O (R09099, EC 2.1.2.1). Catalysed by glycine hydroxymethyltransferase: A1s21148_01435.
  2-Phospho-D-glycerate <=> 3-Phospho-D-glycerate (R01518, EC 5.4.2.11). Catalysed by 2,3-bisphosphoglycerate-dependent phosphoglycerate mutase: A1s21148_00535.

Name of this pathway: Methane metabolism - Candidatus Planktophila lacus
KEGG pathway plan00680
Class: Metabolism > Energy metabolism

Modules complete in this genome
  Serine biosynthesis, glycerate-3P => serine (M00020)
